Ligand: PTH2
Organism: Pan troglodytes

Receptors in cell-cell communication lists:
PTH1R: listed by ConnectomeDB2025; inferred from the human pair; PMID 11159842
PTH2R: listed by ConnectomeDB2025; inferred from the human pair; PMID 10854439, 11159842, 11602681